Organism: Breznakiella homolactica. Proteins placed by automatic annotation (unreviewed entries).

Sub-pathway: dimethylallyl diphosphate from (2E)-4-hydroxy-3-methylbutenyl diphosphate
Step 1 of 1: 4-hydroxy-3-methylbut-2-enyl diphosphate reductase (EC 1.17.7.4). Genes: ispH (JFL75_09995, A0A7T7XRQ6)
  dimethylallyl diphosphate + 2 oxidized [2Fe-2S]-[ferredoxin] + H2O = (2E)-4-hydroxy-3-methylbut-2-enyl diphosphate + 2 reduced [2Fe-2S]-[ferredoxin] + 2 H(+) [RHEA:24825]
  isopentenyl diphosphate + 2 oxidized [2Fe-2S]-[ferredoxin] + H2O = (2E)-4-hydroxy-3-methylbut-2-enyl diphosphate + 2 reduced [2Fe-2S]-[ferredoxin] + 2 H(+) [RHEA:24488]

Pathway: dimethylallyl diphosphate biosynthesis (isoprenoid biosynthesis) in Breznakiella homolactica.
